Virion - Herpesvirus - Balearica regulorum gibbericeps (East African grey crowned-crane)
KEGG pathway breg03266
Organism: Balearica regulorum gibbericeps (East African grey crowned-crane) (Eukaryotes > Animals > Birds > other Neoaves)
Derived from the reference map by orthology, which does not show that the pathway is active here.
Only part of this genome's gene assignments is listed here.
Class: Genetic Information Processing > Information processing in viruses

[Genes]
IDE (104638998): insulin-degrading enzyme [K01408; EC 3.4.24.56]
NECTIN1 (104643982): nectin-1 [K06081]
ITGB3 (104636756): integrin beta-3 [K06493]
IGF2R (104637354): cation-independent mannose-6-phosphate receptor [K06564]
